EMBL GEMs Pseudohongiella acticola KCTC 42131: Murein Biosynthesis
Organism: Pseudohongiella acticola KCTC 42131
11 reactions and 7 genes.
The model file names no subsystems; reactions are grouped by the subsystem or pathway that their identifiers have in BiGG, VMH, KEGG or MetaCyc, so a group may be only a fragment of its pathway.

- H2O + Two linked disacharide pentapeptide and tripeptide murein units (uncrosslinked, middle of chain) => D-Alanine + Two linked disacharide tetrapeptide and tripeptide murein units (uncrosslinked, middle of chain) in the periplasm. Murein D,D-carboxypeptidase (murein5p3p) (periplasm) (EC 3.4.16.4), encoded by WP_083264653.1 or WP_083264681.1.
- 2 Undecaprenyl-diphospho-N-acetylmuramoyl-(N-acetylglucosamine)-L-ala-D-glu-meso-2,6-diaminopimeloyl-D-ala-D-ala [cytosol] => 2 H+ [cytosol] + 2 Undecaprenyl diphosphate [cytosol] + Two linked disacharide pentapeptide murein units (uncrosslinked, middle of chain) [periplasm]. Murein polymerizing transglycosylase, encoded by WP_070116033.1 or WP_083264530.1 or (WP_083264530.1 and WP_083264655.1).
- Two linked disacharide pentapeptide murein units (uncrosslinked, middle of chain) => D-Alanine + Two disacharide linked murein units, pentapeptide crosslinked tetrapeptide (A2pm->D-ala) (middle of chain) in the periplasm. Murein crosslinking transpeptidase 1A:(A2pm->D-ala) (periplasm), encoded by WP_070116033.1 or WP_070118996.1 or WP_083264530.1 or WP_083264714.1.
- H2O + Two disacharide linked murein units, pentapeptide crosslinked tetrapeptide (A2pm->D-ala) (middle of chain) => D-Alanine + Two disacharide linked murein units, tetrapeptide corsslinked tetrapeptide (A2pm->D-ala) (middle of chain) in the periplasm. Murein D,D-carboxypeptidase (murein5px4p) (periplasm) (EC 3.4.16.4), encoded by WP_083264653.1 or WP_083264681.1.
- Two linked disacharide pentapeptide murein units (uncrosslinked, middle of chain) => D-Alanyl-D-alanine + Two disacharide linked murein units, pentapeptide corsslinked tripeptide (A2pm->A2pm) (middle of chain) in the periplasm. Murein crosslinking transpeptidase 1B:(A2pm->A2pm) (periplasm), encoded by WP_070116033.1 or WP_083264530.1.
- H2O + Two disacharide linked murein units, pentapeptide corsslinked tripeptide (A2pm->A2pm) (middle of chain) => D-Alanyl-D-alanine + Two disacharide linked murein units, tripeptide crosslinked tripeptide (A2pm->A2pm) (middle of chain) in the periplasm. Murein L,D-carboxypeptidase (murein5px3p) (periplasm) (EC 3.4.17.13), no gene assigned.
- H2O + Two linked disacharide pentapeptide murein units (uncrosslinked, middle of chain) => D-Alanine + Two linked disacharide pentapeptide and tetrapeptide murein units (uncrosslinked, middle of chain) in the periplasm. Murein D,D-carboxypeptidase (murein5p5p) (periplasm) (EC 3.4.16.4), encoded by WP_083264653.1 or WP_083264681.1.
- H2O + Two linked disacharide pentapeptide and tetrapeptide murein units (uncrosslinked, middle of chain) => D-Alanine + Two linked disacharide tetrapeptide murein units (uncrosslinked, middle of chain) in the periplasm. Murein D,D-carboxypeptidase (murein5p4p) (periplasm) (EC 3.4.16.4), encoded by WP_083264653.1 or WP_083264681.1.
- Undecaprenyl-diphospho-N-acetylmuramoyl-(N-acetylglucosamine)-L-ala-D-glu-meso-2,6-diaminopimeloyl-D-ala-D-ala [cytosol] + Two linked disacharide pentapeptide murein units (uncrosslinked, middle of chain) [periplasm] => H+ [cytosol] + Undecaprenyl diphosphate [cytosol] + Three linked disacharide pentapeptide murein units (uncrosslinked, middle of chain) [periplasm]. Murein polymerizing transglycosylase 2 (three linked units), encoded by WP_070116033.1 or WP_083264530.1 or (WP_083264530.1 and WP_083264655.1).
- Three linked disacharide pentapeptide murein units (uncrosslinked, middle of chain) => 2 D-Alanine + Three disacharide linked murein units (pentapeptide crosslinked tetrapeptide (A2pm->D-ala) tetrapeptide corsslinked tetrapeptide (A2pm->D-ala)) (middle of chain) in the periplasm. Murein crosslinking transpeptidase 1A:(A2pm->D-ala) (periplasm), encoded by WP_070116033.1 or WP_070118996.1 or WP_083264530.1 or WP_083264714.1.
- H2O + Three disacharide linked murein units (pentapeptide crosslinked tetrapeptide (A2pm->D-ala) tetrapeptide corsslinked tetrapeptide (A2pm->D-ala)) (middle of chain) => D-Alanine + Three disacharide linked murein units (tetrapeptide crosslinked tetrapeptide (A2pm->D-ala) & tetrapeptide corsslinked tetrapeptide (A2pm->D-ala)) (middle of chain) in the periplasm. Murein D,D-carboxypeptidase (murein5px4px4p) (periplasm) (EC 3.4.16.4), encoded by WP_083264653.1 or WP_083264681.1.

Genes: WP_070116033.1, WP_070118996.1, WP_083264530.1, WP_083264714.1, WP_083264653.1, WP_083264681.1, WP_083264655.1